UMP biosynthesis via salvage pathway in Sagittarius serpentarius

Class: Pyrimidine metabolism. Proteins placed by automatic annotation (unreviewed entries).

Sub-pathway: UMP from uridine
Step 1 of 1: uridine/cytidine kinase (EC 2.7.1.48). Genes: Uck2 (SAGSER_R09954, A0A7L2HDS4), Uckl1_1 (SAGSER_R12739, A0A7L2HQD9)
  uridine + ATP = UMP + ADP + H(+) [RHEA:16825]
  cytidine + ATP = CMP + ADP + H(+) [RHEA:24674]
Step 1 of 1: uridine/cytidine kinase (EC 2.7.1.48). Genes: Uckl1_0 (SAGSER_R11645, A0A7L2HD29), Uck1 (SAGSER_R12148, A0A7L2HTG4)
  cytidine + ATP = CMP + ADP + H(+) [RHEA:24674]
  uridine + ATP = UMP + ADP + H(+) [RHEA:16825]

Sub-pathway: uracil from uridine (phosphorylase route)
Step 1 of 1: uridine phosphorylase (EC 2.4.2.3); pyrimidine-nucleoside phosphorylase (EC 2.4.2.2). Genes: Upp1 (SAGSER_R11583, A0A7L2HDM9)
  uridine + phosphate = alpha-D-ribose 1-phosphate + uracil [RHEA:24388]
